Coenzyme A biosynthesis in Marinobacter daqiaonensis

Class: Cofactor biosynthesis. Proteins placed by automatic annotation (unreviewed entries).

Sub-pathway: CoA from (R)-pantothenate
Step 1 of 5: pantothenate kinase (EC 2.7.1.33). Genes: coaX (SAMN05216203_3596, A0A1I6K8L7)
  (R)-pantothenate + ATP = (R)-4'-phosphopantothenate + ADP + H(+) [RHEA:16373]
Step 3 of 5: phosphopantothenoylcysteine decarboxylase (EC 4.1.1.36); phosphopantothenate--cysteine ligase (CTP) (EC 6.3.2.5). Genes: coaBC (SAMN05216203_3220, A0A1I6JS64)
  N-[(R)-4-phosphopantothenoyl]-L-cysteine + H(+) = (R)-4'-phosphopantetheine + CO2 [RHEA:16793]
  (R)-4'-phosphopantothenate + L-cysteine + CTP = N-[(R)-4-phosphopantothenoyl]-L-cysteine + CMP + diphosphate + H(+) [RHEA:19397]
Step 4 of 5: pantetheine-phosphate adenylyltransferase (EC 2.7.7.3). Genes: coaD (SAMN05216203_3210, A0A1I6JRZ2)
  (R)-4'-phosphopantetheine + ATP + H(+) = 3'-dephospho-CoA + diphosphate [RHEA:19801]
Step 5 of 5: dephospho-CoA kinase (EC 2.7.1.24). Genes: coaE (SAMN05216203_1057, A0A1I6HB41)
  3'-dephospho-CoA + ATP = ADP + CoA + H(+) [RHEA:18245]
